TRNA-queuosine biosynthesis in Ancylomarina subtilis

Class: tRNA modification. Proteins placed by automatic annotation (unreviewed entries).

Member: tRNA-guanosine(34) preQ1 transglycosylase (EC 2.4.2.29). Genes: tgt (EV201_2282, A0A4Q7VBW8)
  7-aminomethyl-7-carbaguanine + guanosine(34) in tRNA = 7-aminomethyl-7-carbaguanosine(34) in tRNA + guanine [RHEA:24104]
Member: S-adenosylmethionine:tRNA ribosyltransferase-isomerase (EC 2.4.99.17). Genes: queA (EV201_0740, A0A4Q7VJE2), queA (EV201_2018, A0A4Q7VM27)
  7-aminomethyl-7-carbaguanosine(34) in tRNA + S-adenosyl-L-methionine = epoxyqueuosine(34) in tRNA + adenine + L-methionine + 2 H(+) [RHEA:32155]
Member: epoxyqueuosine reductase (EC 1.17.99.6). Genes: queG (EV201_2949, A0A4Q7VAV5)
  epoxyqueuosine(34) in tRNA + AH2 = queuosine(34) in tRNA + A + H2O [RHEA:32159]
